Organism: Roseovarius albus. Proteins placed by automatic annotation (unreviewed entries).

Sub-pathway: S-adenosyl-L-methionine from L-methionine
Step 1 of 1: methionine adenosyltransferase (EC 2.5.1.6). Genes: metK (ROA7450_02559, A0A1X6ZJG0)
  L-methionine + ATP + H2O = S-adenosyl-L-methionine + phosphate + diphosphate [RHEA:21080]

Pathway: S-adenosyl-L-methionine biosynthesis (amino-acid biosynthesis) in Roseovarius albus.
